7,8-dihydroneopterin triphosphate biosynthesis in Acrocephalus arundinaceus

Class: Cofactor biosynthesis. Proteins placed by automatic annotation (unreviewed entries).

Sub-pathway: 7,8-dihydroneopterin triphosphate from GTP
Step 1 of 1: GTP cyclohydrolase I (EC 3.5.4.16). Genes: Gch1 (ACRARU_R11050, A0A7K7PR78)
  GTP + H2O = 7,8-dihydroneopterin 3'-triphosphate + formate + H(+) [RHEA:17473]
